Organism: Cotesia congregata. Proteins placed by automatic annotation (unreviewed entries).

Member: 3-hydroxyisobutyrate dehydrogenase (EC 1.1.1.31). Genes: HICCMSTLAB_LOCUS3854 (A0A8J2MLI1)
  3-hydroxy-2-methylpropanoate + NAD(+) = 2-methyl-3-oxopropanoate + NADH + H(+) [RHEA:17681]
Member: 3-hydroxyisobutyryl-CoA hydrolase (EC 3.1.2.4). Genes: HICCMSTLAB_LOCUS1976 (A0A8J2EHS4)
  3-hydroxy-2-methylpropanoyl-CoA + H2O = 3-hydroxy-2-methylpropanoate + CoA + H(+) [RHEA:20888]

Pathway: L-valine degradation (amino-acid degradation) in Cotesia congregata.
